A KEGG organism pathway
Organism: Diaphorobacter nitroreducens (Prokaryotes > Bacteria > Betaproteobacteria > Diaphorobacter)
The steps and any description are KEGG's general ones. This genome's genes are matched to them by orthology.

Reaction sequence 1:
1. 3-Phospho-D-glycerate => 3-Phosphonooxypyruvate. 3-Phospho-D-glycerate + NAD+ <=> 3-Phosphonooxypyruvate + NADH + H+ (R01513, EC 1.1.1.95). Catalysed by D-3-phosphoglycerate dehydrogenase / 2-oxoglutarate reductase: BA022_05450, BA022_10765.
2. 3-Phosphonooxypyruvate => O-Phospho-L-serine. O-Phospho-L-serine + 2-Oxoglutarate <=> 3-Phosphonooxypyruvate + L-Glutamate (R04173, EC 2.6.1.52). Catalysed by phosphoserine aminotransferase: BA022_07015.
3. O-Phospho-L-serine => L-Serine. O-Phospho-L-serine + H2O <=> L-Serine + Orthophosphate (R00582, EC 3.1.3.3). Catalysed by phosphoserine phosphatase: BA022_01170.

Reaction sequence 2 (genes listed for only part of it):
1. Glycine => L-Serine. 5,10-Methylenetetrahydrofolate + Glycine + H2O <=> Tetrahydrofolate + L-Serine (R00945, EC 2.1.2.1). Catalysed by glycine hydroxymethyltransferase: glyA (BA022_03000).
2. L-Serine => Hydroxypyruvate. L-Serine + Glyoxylate <=> Hydroxypyruvate + Glycine (R00588, EC 2.6.1.45). Catalysed by alanine-glyoxylate transaminase / serine-glyoxylate transaminase / serine-pyruvate transaminase: BA022_12840.
3. Hydroxypyruvate => D-Glycerate. Reaction R01388. No gene is listed for this step.
4. D-Glycerate => 2-Phospho-D-glycerate. D-Glycerate + ATP <=> 2-Phospho-D-glycerate + ADP (R08572, EC 2.7.1.165). Catalysed by glycerate 2-kinase: BA022_09590.
5. 2-Phospho-D-glycerate <=> Phosphoenolpyruvate. 2-Phospho-D-glycerate <=> Phosphoenolpyruvate + H2O (R00658, EC 4.2.1.11). Catalysed by enolase 1/2/3: BA022_10225.
6. Phosphoenolpyruvate => Oxaloacetate. Orthophosphate + Oxaloacetate <=> H2O + Phosphoenolpyruvate + CO2 (R00345, EC 4.1.1.31). Catalysed by phosphoenolpyruvate carboxylase: BA022_01815.
7. Oxaloacetate => (S)-Malate. (S)-Malate + NAD+ <=> Oxaloacetate + NADH + H+ (R00342, EC 1.1.1.37). Catalysed by malate dehydrogenase: BA022_02280.
8. (S)-Malate => L-Malyl-CoA. Reaction R01256. No gene is listed for this step.
9. L-Malyl-CoA => Glyoxylate. Reaction R00473. No gene is listed for this step.
10. Glyoxylate => Glycine. Reaction R00588 (BA022_12840), as in step 2 of reaction sequence 2.

Reaction sequence 3 (genes listed for only part of it):
1. Formaldehyde => Glycerone. Reaction R01440. No gene is listed for this step.
2. Glycerone => Glycerone phosphate. Reaction R01011. No gene is listed for this step.
3. Glycerone phosphate <=> D-Fructose 1,6-bisphosphate. D-Fructose 1,6-bisphosphate <=> Glycerone phosphate + D-Glyceraldehyde 3-phosphate (R01068, EC 4.1.2.13). Catalysed by fructose-bisphosphate aldolase, class II: BA022_16070.
4. D-Fructose 1,6-bisphosphate => D-Fructose 6-phosphate. D-Fructose 1,6-bisphosphate + H2O <=> D-Fructose 6-phosphate + Orthophosphate (R00762, EC 3.1.3.11). Catalysed by fructose-1,6-bisphosphatase I: BA022_02440.

Further reactions:
  Acetate <=> Acetyl phosphate. ATP + Acetate <=> ADP + Acetyl phosphate (R00315, EC 2.7.2.1). Catalysed by acetate kinase: BA022_03805.
  Acetate <=> Acetyl-CoA. ATP + Acetate + CoA <=> AMP + Diphosphate + Acetyl-CoA (R00235, EC 6.2.1.1). Catalysed by acetyl-CoA synthetase: BA022_09880.
  (2R)-3-Sulfolactate => 3-Sulfopyruvate. (2R)-3-Sulfolactate + NAD+ <=> 3-Sulfopyruvate + NADH + H+ (R07136, EC 1.1.1.37). Catalysed by malate dehydrogenase: BA022_02280.
  D-Fructose 6-phosphate => D-Fructose 1,6-bisphosphate. ATP + D-Fructose 6-phosphate <=> ADP + D-Fructose 1,6-bisphosphate (R00756, EC 2.7.1.11). Catalysed by ATP-dependent phosphofructokinase / diphosphate-dependent phosphofructokinase: BA022_00685.
  L-Serine => 5,10-Methylenetetrahydromethanopterin. L-Serine + 5,6,7,8-Tetrahydromethanopterin <=> 5,10-Methylenetetrahydromethanopterin + Glycine + H2O (R09099, EC 2.1.2.1). Catalysed by glycine hydroxymethyltransferase: glyA.
  2-Phospho-D-glycerate <=> 3-Phospho-D-glycerate (R01518, EC 5.4.2.11). Catalysed by 2,3-bisphosphoglycerate-dependent phosphoglycerate mutase: gpmA (BA022_18210); 2,3-bisphosphoglycerate-dependent phosphoglycerate mutase: BA022_12405.
  Formate => CO2. Formate + NAD+ <=> H+ + CO2 + NADH (R00519, EC 1.17.1.9). Catalysed by formate dehydrogenase major subunit: BA022_18370, BA022_18400; formate dehydrogenase iron-sulfur subunit: BA022_18405; formate dehydrogenase subunit gamma: BA022_18415; formate dehydrogenase beta subunit: BA022_18365.
  Pyruvate => Phosphoenolpyruvate. ATP + Pyruvate + H2O <=> AMP + Phosphoenolpyruvate + Orthophosphate (R00199, EC 2.7.9.2). Catalysed by pyruvate, water dikinase: BA022_01865.
  S-(Hydroxymethyl)glutathione => S-Formylglutathione. S-(Hydroxymethyl)glutathione + NAD+ <=> S-Formylglutathione + NADH + H+ (R06983, EC 1.1.1.284). Catalysed by S-(hydroxymethyl)glutathione dehydrogenase / alcohol dehydrogenase: BA022_02235.
  S-Formylglutathione => Formate. S-Formylglutathione + H2O <=> Formate + Glutathione (R00527, EC 3.1.2.12). Catalysed by S-formylglutathione hydrolase: BA022_02230.

Compounds on the reference map, across all species:
CO2; Pyruvate; Acetyl-CoA; Acetate; Oxaloacetate; Glycine; Glyoxylate; Formate; L-Serine; Formaldehyde; Phosphoenolpyruvate; L-Tyrosine; D-Fructose 6-phosphate; Tetrahydrofolate; Glycerone phosphate; D-Glyceraldehyde 3-phosphate; Methanol; 5,10-Methylenetetrahydrofolate; (S)-Malate; Hydroxypyruvate; Glycerone; 3-Phospho-D-glycerate; D-Ribulose 5-phosphate; Methylamine; Acetyl phosphate; D-Xylulose 5-phosphate; CO; D-Glycerate; 2-Oxoadipate; D-Fructose 1,6-bisphosphate; Tyramine; Dimethylamine; Trimethylamine; Sulfoacetaldehyde; 2-Phospho-D-glycerate; Methanofuran; Coenzyme F420; Formylmethanofuran; O-Phospho-L-serine; S-Formylglutathione; N-Methyl-L-glutamate; Reduced coenzyme F420; Trimethylamine N-oxide; 5,6,7,8-Tetrahydromethanopterin; 5-Formyl-5,6,7,8-tetrahydromethanopterin; Methane; 3-Phosphonooxypyruvate; Coenzyme M; 2-(Methylthio)ethanesulfonate; 5,10-Methenyltetrahydromethanopterin; L-Malyl-CoA; 5,10-Methylenetetrahydromethanopterin; 5-Methyl-5,6,7,8-tetrahydromethanopterin; Coenzyme B; 5-Amino-6-(1-D-ribitylamino)uracil; Coenzyme M 7-mercaptoheptanoylthreonine-phosphate heterodisulfide; 3-Sulfopyruvate; D-arabino-Hex-3-ulose 6-phosphate; (2R)-O-Phospho-3-sulfolactate; (2R)-3-Sulfolactate; S-(Hydroxymethyl)glutathione; (R)-(Homo)2-citrate; 2-Oxopimelate; 2-Oxosuberate; 7-Oxoheptanoic acid; 7-Mercaptoheptanoic acid; 7-Mercaptoheptanoylthreonine; (-)-threo-Iso(homo)2-citrate; (R)-(Homo)3-citrate; (-)-threo-Iso(homo)3-citrate; 5-Methyl-H4SPT; Tetrahydrosarcinapterin; Coenzyme F420-3; Coenzyme F420-1; Coenzyme F420-0; 7,8-Didemethyl-8-hydroxy-5-deazariboflavin; (2S)-Lactyl-2-diphospho-5'-guanosine; (2S)-2-Phospholactate; cis-(Homo)2-aconitate; cis-(Homo)3-aconitate; gamma-Glutamyltyramine; (5-Formylfuran-3-yl)methyl phosphate; [5-(Aminomethyl)furan-3-yl]methyl phosphate; [5-(Aminomethyl)furan-3-yl]methyl diphosphate; (4-{4-[2-(gamma-L-Glutamylamino)ethyl]phenoxymethyl}furan-2-yl)methanamine; 5-Amino-5-(4-hydroxybenzyl)-6-(D-ribitylimino)-5,6-dihydrouracil; Dehydro coenzyme F420-0; Enolpyruvoyl-2-diphospho-5'-guanosine

Name of this pathway: Methane metabolism - Diaphorobacter nitroreducens
KEGG pathway dpy00680
Class: Metabolism > Energy metabolism

Methane is metabolized principally by methanotrophs and methanogens in the global carbon cycle. Methanotrophs consume methane as the only source of carbon, while methanogens produce methane as a metabolic byproduct. Methylotrophs, which are microorganisms that can obtain energy for growth by oxidizing one-carbon compounds, such as methanol and methane, are situated between methanotrophs and methanogens. Methanogens can obtain energy for growth by converting a limited number of substrates to methane under anaerobic conditions. Three types of methanogenic pathways are known: CO2 to methane, methanol to methane, and acetate to methane. Methanogens use 2-mercaptoethanesulfonate (CoM; coenzyme M) as the terminal methyl carrier in methanogenesis and have four enzymes for CoM biosynthesis. Coenzyme B-Coenzyme M heterodisulfide reductase (Hdr), requiring for the final reaction steps of methanogenic pathway, is divided into two types: cytoplasmic HdrABC in most methanogens and membrane-bound HdrED in Methanosarcina species. In methanotrophs and methyltrophs methane is oxidized to form formaldehyde, which is at the diverging point for further oxidation to CO2 for energy source and assimilation for biosynthesis. There are three pathways that convert formaldehyde to C2 or C3 compounds: serine pathway, ribulose monophosphate pathway, and xylulose monophosphate pathway. The first two pathways are found in prokaryotes and the third is found in yeast. As a special case of methylotrophs, various amines can be used as carbon sources in trimethylamine metabolism.

Modules complete in this genome:
  Serine biosynthesis, glycerate-3P => serine (M00020)

Related pathways:
  Glycolysis / Gluconeogenesis; Pentose phosphate pathway; Glycine, serine and threonine metabolism; Lysine biosynthesis; Glyoxylate and dicarboxylate metabolism; Other carbon fixation pathways; Riboflavin metabolism; Folate biosynthesis; Nitrogen metabolism; Sulfur metabolism
